A KEGG organism pathway
Organism: Halomonas kashgarensis (Prokaryotes > Bacteria > other Gammaproteobacteria > Halomonas)
Projected from a reference pathway through KEGG orthologs, so not all of it need apply to this organism.
Only part of this genome's gene assignments is listed here.

[Reactions]
* 4-Hydroxybenzoate + all-trans-Polyprenyl diphosphate => 4-Hydroxy-3-polyprenylbenzoate. all-trans-Polyprenyl diphosphate + 4-Hydroxybenzoate <=> 4-Hydroxy-3-polyprenylbenzoate + Diphosphate (R05000, EC 2.5.1.39). Catalysed by 4-hydroxybenzoate polyprenyltransferase: ubiA (R5M92_15635).
* 2-Polyprenyl-6-hydroxyphenol => 2-Polyprenyl-6-methoxyphenol. 2-Polyprenyl-6-hydroxyphenol + S-Adenosyl-L-methionine <=> 2-Polyprenyl-6-methoxyphenol + S-Adenosyl-L-homocysteine (R08769, EC 2.1.1.222). Catalysed by 2-polyprenyl-6-hydroxyphenyl methylase / 3-demethylubiquinone-9 3-methyltransferase: ubiG (R5M92_04645).
* 3-Demethylubiquinol => Ubiquinol. S-Adenosyl-L-methionine + 3-Demethylubiquinol <=> S-Adenosyl-L-homocysteine + Ubiquinol (R12657, EC 2.1.1.64). Catalysed by 2-polyprenyl-6-hydroxyphenyl methylase / 3-demethylubiquinone-9 3-methyltransferase: ubiG.
* Phylloquinone => Phylloquinol. Phylloquinone + NADH + H+ <=> Phylloquinol + NAD+ (R03816, EC 1.6.5.2). Catalysed by NAD(P)H dehydrogenase (quinone): wrbA (R5M92_04785), wrbA (R5M92_08200).
* Menaquinone => Menaquinol. Menaquinone + H+ + NADH <=> Menaquinol + NAD+ (R02964, EC 1.6.5.2). Catalysed by NAD(P)H dehydrogenase (quinone): wrbA.

This pathway is Ubiquinone and other terpenoid-quinone biosynthesis - Halomonas kashgarensis.
KEGG pathway hka00130
Class: Metabolism > Metabolism of cofactors and vitamins
